Target: F8WHT3
Organism: Mus musculus (translated from human by orthology)
Evidence: text mining, prediction, high-throughput screens or automatic expansion of pathway diagrams; not curated as such by hand
Identifier: F8WHT3

Text-mined or predicted regulation:
Ar (Androgen receptor) regulates transcription of F8WHT3 [HTRIdb, ReMap, DoRothEA confidence D; PMID 20610535]
Transcription factors without a cited paper, each regulates transcription of F8WHT3: Ascl1, Atf2, Brf2, Creb1, E2f7, Elf1, Erg, Etv1, Foxp1, Gabpa, Glyr1, Grhl2, Hes1, Hif1a, Hmgn3, Klf9, Maf, Mafb, Max, Mbd1, Mxi1, Myc, Mycn, Nanog, Nr3c1, Pgr, Pou2f1, Pou5f1, Prdm1, Runx1, Smad3, Snai2, Sox13, Sp4, Tbx21, Tead4, Terf2, Tfap4, Tp63, Usf2, Yy1, Zhx1, Znf143, Znf263 [ReMap, DoRothEA confidence D]; Cebpa [JASPAR, PAZAR, ReMap, DoRothEA confidence B]; Ctcf, Egr1, Ets1, Mitf, Tfap2c [PAZAR, ReMap, DoRothEA confidence B]; E2f1, Fos, Foxa1, Gata2, Gata3, Spi1, Stat1, Tal1 [PAZAR, DoRothEA confidence D]; Hnf4a [HOCOMOCO, JASPAR, PAZAR, DoRothEA confidence C]; Kdm5b, Mnt, Srebf2, Zfp384 [ARACNe-GTEx, ReMap, DoRothEA confidence C]; Myod1, Tbp, Tcf12, Tcf3 [HOCOMOCO, ReMap, DoRothEA confidence C]; Nfkb1 [JASPAR, ReMap, DoRothEA confidence C]